Glutathione metabolism in Setaria viridis

Class: Sulfur metabolism. Proteins placed by automatic annotation (unreviewed entries).

Member: gamma-glutamyltransferase (EC 2.3.2.2); glutathione gamma-glutamate hydrolase (EC 3.4.19.13). Genes: SEVIR_7G130400v2 (A0A4U6TTB5)
  an N-terminal (5-L-glutamyl)-[peptide] + an alpha-amino acid = 5-L-glutamyl amino acid + an N-terminal L-alpha-aminoacyl-[peptide] [RHEA:23904]
  glutathione + H2O = L-cysteinylglycine + L-glutamate [RHEA:28807]
  an S-substituted glutathione + H2O = an S-substituted L-cysteinylglycine + L-glutamate [RHEA:59468]
Member: gamma-glutamyltransferase (EC 2.3.2.2); glutathione gamma-glutamate hydrolase (EC 3.4.19.13). Genes: SEVIR_5G101900v2 (A0A4U6UBW3)
  an N-terminal (5-L-glutamyl)-[peptide] + an alpha-amino acid = 5-L-glutamyl amino acid + an N-terminal L-alpha-aminoacyl-[peptide] [RHEA:23904]
  an S-substituted glutathione + H2O = an S-substituted L-cysteinylglycine + L-glutamate [RHEA:59468]
  glutathione + H2O = L-cysteinylglycine + L-glutamate [RHEA:28807]
Member: glutathione gamma-glutamate hydrolase (EC 3.4.19.13); gamma-glutamyltransferase (EC 2.3.2.2). Genes: SEVIR_7G130400v2 (A0A4V6D416)
  an S-substituted glutathione + H2O = an S-substituted L-cysteinylglycine + L-glutamate [RHEA:59468]
  an N-terminal (5-L-glutamyl)-[peptide] + an alpha-amino acid = 5-L-glutamyl amino acid + an N-terminal L-alpha-aminoacyl-[peptide] [RHEA:23904]
  glutathione + H2O = L-cysteinylglycine + L-glutamate [RHEA:28807]
